Tricarboxylic acid cycle in Virgibacillus phasianinus

Class: Carbohydrate metabolism. Proteins placed by automatic annotation (unreviewed entries).

Sub-pathway: (S)-malate from fumarate
Step 1 of 1: fumarate hydratase (EC 4.2.1.2). Genes: fumC (CFK37_01035, A0A220TYK5)
  (S)-malate = fumarate + H2O [RHEA:12460]

Sub-pathway: oxaloacetate from (S)-malate (quinone route)
Step 1 of 1: malate dehydrogenase (quinone) (EC 1.1.5.4). Genes: mqo (CFK37_06525, A0A220U141)
  (S)-malate + a quinone = a quinol + oxaloacetate [RHEA:46012]

Sub-pathway: isocitrate from oxaloacetate
Step 1 of 2: citrate synthase (unknown stereospecificity) (EC 2.3.3.16); citrate (Si)-synthase (EC 2.3.3.1). Genes: CFK37_12955 (A0A220U4F0)
  oxaloacetate + acetyl-CoA + H2O = citrate + CoA + H(+) [RHEA:16845]
Step 2 of 2: aconitate hydratase (EC 4.2.1.3). Genes: CFK37_16785 (A0A220U5V6), acnA (CFK37_15360, A0A220U5W2)
  citrate = D-threo-isocitrate [RHEA:10336]

Sub-pathway: succinate from succinyl-CoA (ligase route)
Step 1 of 1: succinate--CoA ligase (ADP-forming) (EC 6.2.1.5); succinate--CoA ligase (GDP-forming) (EC 6.2.1.4). Genes: sucD (CFK37_15750, A0A220U630), sucC (CFK37_15755, A0A220U6H7)
  succinate + ATP + CoA = succinyl-CoA + ADP + phosphate [RHEA:17661]
  GTP + succinate + CoA = succinyl-CoA + GDP + phosphate [RHEA:22120]

Not placed at a step:
Other members. Genes: CFK37_15180 (A0A220U5T5)
